Organism: Mariniphaga sediminis. Proteins placed by automatic annotation (unreviewed entries).

Sub-pathway: CDP-diacylglycerol from sn-glycerol 3-phosphate
Step 3 of 3: phosphatidate cytidylyltransferase (EC 2.7.7.41). Genes: D1164_00210 (A0A399D4Q9)
  a 1,2-diacyl-sn-glycero-3-phosphate + CTP + H(+) = a CDP-1,2-diacyl-sn-glycerol + diphosphate [RHEA:16229]

Pathway: CDP-diacylglycerol biosynthesis (phospholipid metabolism) in Mariniphaga sediminis.
